Protein homeostasis > ubiquitin-proteasome system > ubiquitin-fold protein conjugation > ubiquitin conjugation (ubiquitylation) > ubiquitin-ligase E3 activities > RING-domain E3 ligase activities > RING-H2-class ligase activities > ubiquitin protein ligase (RFI2)
Elaeis guineensis, MapMan bin assignment (PLAZA 5.0)

Identifier: 19.2.2.1.4.3.3.6
Parent bin: Protein homeostasis > ubiquitin-proteasome system > ubiquitin-fold protein conjugation > ubiquitin conjugation (ubiquitylation) > ubiquitin-ligase E3 activities > RING-domain E3 ligase activities > RING-H2-class ligase activities

Genes assigned to this bin (6):
- p5.00_sc00284_p0031
- p5.00_sc00009_p0045
- p5.00_sc00025_p0020
- p5.00_sc00284_p0033
- p5.00_sc00284_p0030
- p5.00_sc01122_p0001
